IMP biosynthesis via de novo pathway in Martinezella paranaensis

Class: Purine metabolism. Proteins placed by automatic annotation (unreviewed entries).

Sub-pathway: IMP from 5-formamido-1-(5-phospho-D-ribosyl)imidazole-4-carboxamide
Step 1 of 1: IMP cyclohydrolase (EC 3.5.4.10); phosphoribosylaminoimidazolecarboxamide formyltransferase (EC 2.1.2.3). Genes: purH (GGD50_005569, A0A7W8XWM0)
  IMP + H2O = 5-formamido-1-(5-phospho-D-ribosyl)imidazole-4-carboxamide [RHEA:18445]
  (6R)-10-formyltetrahydrofolate + 5-amino-1-(5-phospho-beta-D-ribosyl)imidazole-4-carboxamide = 5-formamido-1-(5-phospho-D-ribosyl)imidazole-4-carboxamide + (6S)-5,6,7,8-tetrahydrofolate [RHEA:22192]

Sub-pathway: N(1)-(5-phospho-D-ribosyl)glycinamide from 5-phospho-alpha-D-ribose 1-diphosphate
Step 1 of 2: amidophosphoribosyltransferase (EC 2.4.2.14). Genes: purF (GGD50_000591, A0A7W9CZI4)
  5-phospho-beta-D-ribosylamine + L-glutamate + diphosphate = 5-phospho-alpha-D-ribose 1-diphosphate + L-glutamine + H2O [RHEA:14905]
Step 2 of 2: phosphoribosylamine--glycine ligase (EC 6.3.4.13). Genes: purD (GGD50_000231, A0A7W9CZ60)
  5-phospho-beta-D-ribosylamine + glycine + ATP = N(1)-(5-phospho-beta-D-ribosyl)glycinamide + ADP + phosphate + H(+) [RHEA:17453]

Sub-pathway: N(2)-formyl-N(1)-(5-phospho-D-ribosyl)glycinamide from N(1)-(5-phospho-D-ribosyl)glycinamide (10-formyl THF route)
Step 1 of 1: phosphoribosylglycinamide formyltransferase 1 (EC 2.1.2.2). Genes: purN (GGD50_000649, A0A7W9CZG5)
  N(1)-(5-phospho-beta-D-ribosyl)glycinamide + (6R)-10-formyltetrahydrofolate = N(2)-formyl-N(1)-(5-phospho-beta-D-ribosyl)glycinamide + (6S)-5,6,7,8-tetrahydrofolate + H(+) [RHEA:15053]

Sub-pathway: 5-amino-1-(5-phospho-D-ribosyl)imidazole from N(2)-formyl-N(1)-(5-phospho-D-ribosyl)glycinamide
Step 1 of 2: phosphoribosylformylglycinamidine synthase (EC 6.3.5.3). Genes: purL (GGD50_006118, A0A7W8XXN7), purS (GGD50_006111, A0A7W9D4H0)
  N(2)-formyl-N(1)-(5-phospho-beta-D-ribosyl)glycinamide + L-glutamine + ATP + H2O = 2-formamido-N(1)-(5-O-phospho-beta-D-ribosyl)acetamidine + L-glutamate + ADP + phosphate + H(+) [RHEA:17129]
Step 1 of 2: phosphoribosylformylglycinamidine synthase (EC 6.3.5.3); glutaminase (EC 3.5.1.2). Genes: purQ (GGD50_006112, A0A7W9D4P8)
  N(2)-formyl-N(1)-(5-phospho-beta-D-ribosyl)glycinamide + L-glutamine + ATP + H2O = 2-formamido-N(1)-(5-O-phospho-beta-D-ribosyl)acetamidine + L-glutamate + ADP + phosphate + H(+) [RHEA:17129]
  L-glutamine + H2O = L-glutamate + NH4(+) [RHEA:15889]
Step 2 of 2: phosphoribosylformylglycinamidine cyclo-ligase (EC 6.3.3.1). Genes: purM (GGD50_000650, A0A7W9CZC4)
  2-formamido-N(1)-(5-O-phospho-beta-D-ribosyl)acetamidine + ATP = 5-amino-1-(5-phospho-beta-D-ribosyl)imidazole + ADP + phosphate + H(+) [RHEA:23032]

Sub-pathway: 5-amino-1-(5-phospho-D-ribosyl)imidazole-4-carboxylate from 5-amino-1-(5-phospho-D-ribosyl)imidazole (N5-CAIR route)
Step 1 of 2: 5-(carboxyamino)imidazole ribonucleotide synthase (EC 6.3.4.18). Genes: purK (GGD50_001528, A0A7W8XNY9)
  5-amino-1-(5-phospho-beta-D-ribosyl)imidazole + hydrogencarbonate + ATP = 5-carboxyamino-1-(5-phospho-D-ribosyl)imidazole + ADP + phosphate + 2 H(+) [RHEA:19317]
Step 2 of 2: 5-(carboxyamino)imidazole ribonucleotide mutase (EC 5.4.99.18). Genes: purE (GGD50_001527, A0A7W8XNZ1)
  5-carboxyamino-1-(5-phospho-D-ribosyl)imidazole + H(+) = 5-amino-1-(5-phospho-D-ribosyl)imidazole-4-carboxylate [RHEA:13193]

Sub-pathway: 5-amino-1-(5-phospho-D-ribosyl)imidazole-4-carboxamide from 5-amino-1-(5-phospho-D-ribosyl)imidazole-4-carboxylate
Step 1 of 2: phosphoribosylaminoimidazolesuccinocarboxamide synthase (EC 6.3.2.6). Genes: purC (GGD50_006151, A0A7W8XXQ4), purC (GGD50_006110, A0A7W9D4K0)
  5-amino-1-(5-phospho-D-ribosyl)imidazole-4-carboxylate + L-aspartate + ATP = (2S)-2-[5-amino-1-(5-phospho-beta-D-ribosyl)imidazole-4-carboxamido]succinate + ADP + phosphate + 2 H(+) [RHEA:22628]
Step 2 of 2: adenylosuccinate lyase (EC 4.3.2.2). Genes: GGD50_006106 (A0A7W8XXK8)
  (2S)-2-[5-amino-1-(5-phospho-beta-D-ribosyl)imidazole-4-carboxamido]succinate = 5-amino-1-(5-phospho-beta-D-ribosyl)imidazole-4-carboxamide + fumarate [RHEA:23920]
  N(6)-(1,2-dicarboxyethyl)-AMP = fumarate + AMP [RHEA:16853]

Sub-pathway: formate from 10-formyl-5,6,7,8-tetrahydrofolate
Step 1 of 1: formyltetrahydrofolate deformylase (EC 3.5.1.10). Genes: purU (GGD50_004214, A0A7W8XU00), purU (GGD50_004381, A0A7W8XUE4), purU (GGD50_004526, A0A7W8XUS1), purU (GGD50_005361, A0A7W8XWB5)
  (6R)-10-formyltetrahydrofolate + H2O = (6S)-5,6,7,8-tetrahydrofolate + formate + H(+) [RHEA:19833]
